Organism: Simiduia aestuariiviva. Proteins placed by automatic annotation (unreviewed entries).

Member: glucosamine-1-phosphate N-acetyltransferase (EC 2.3.1.157); UDP-N-acetylglucosamine diphosphorylase (EC 2.7.7.23). Genes: glmU (FHS30_003051, A0A839UWJ9)
  alpha-D-glucosamine 1-phosphate + acetyl-CoA = N-acetyl-alpha-D-glucosamine 1-phosphate + CoA + H(+) [RHEA:13725]
  N-acetyl-alpha-D-glucosamine 1-phosphate + UTP + H(+) = UDP-N-acetyl-alpha-D-glucosamine + diphosphate [RHEA:13509]
Member: UDP-3-O-(3-hydroxymyristoyl)glucosamine N-acyltransferase (EC 2.3.1.191). Genes: lpxD (FHS30_001033, A0A839UR22)
  a UDP-3-O-[(3R)-3-hydroxyacyl]-alpha-D-glucosamine + a (3R)-hydroxyacyl-[ACP] = a UDP-2-N,3-O-bis[(3R)-3-hydroxyacyl]-alpha-D-glucosamine + holo-[ACP] + H(+) [RHEA:53836]
Member: lipid-A-disaccharide synthase (EC 2.4.1.182). Genes: lpxB (FHS30_001040, A0A839UIG6)
  a lipid X + a UDP-2-N,3-O-bis[(3R)-3-hydroxyacyl]-alpha-D-glucosamine = a lipid A disaccharide + UDP + H(+) [RHEA:67828]

Pathway: LPS lipid A biosynthesis (bacterial outer membrane biogenesis) in Simiduia aestuariiviva.
